DNA replication in Idiomarina xiamenensis 10-D-4

Class: Genetic information processing. Proteins placed by automatic annotation (unreviewed entries).

Member: ribonucleoside-diphosphate reductase (EC 1.17.4.1). Genes: A10D4_01752 (K2JU03)
  a 2'-deoxyribonucleoside 5'-diphosphate + [thioredoxin]-disulfide + H2O = a ribonucleoside 5'-diphosphate + [thioredoxin]-dithiol [RHEA:23252]
Other members. Genes: nrdB (A10D4_01747, K2LAS8)
